Organism: Pollutimonas thiosulfatoxidans YE3, genome GCF_004022565.1 (Betaproteobacteria); 2 of 4 orthologous groups of one pathway present.

- FhaC, Two-partner (type Vb) secretion system  protein, HlyB/FhaC/ShlB/HecB family (COG2831): CKA81_RS10485 (WP_128355219.1, 561 aa)
- TamB, Autotransporter translocation and assembly protein TamB (COG2911): CKA81_RS00405 (WP_228255869.1, 1169 aa)
Not found in this genome: Hia (COG5295), EstA (COG5571)

Pathway or system: Type V secretion system.
